Pyruvate fermentation to lactate in Pseudoselenomonas ruminantium

Class: Fermentation. Proteins placed by automatic annotation (unreviewed entries).

Sub-pathway: (S)-lactate from pyruvate
Step 1 of 1: L-lactate dehydrogenase (EC 1.1.1.27). Genes: ldhL (C8C3Y1), SAMN02910323_0260 (A0A1K1LPM4), SAMN02910323_1086 (A0A1K1N186)
  (S)-lactate + NAD(+) = pyruvate + NADH + H(+) [RHEA:23444]
